Organism: Leptotrichia buccalis C-1013-b. Proteins placed by automatic annotation (unreviewed entries).

Member: tRNA (guanine(46)-N(7))-methyltransferase (EC 2.1.1.33). Genes: trmB (Lebu_0697, C7N8X4)
  guanosine(46) in tRNA + S-adenosyl-L-methionine = N(7)-methylguanosine(46) in tRNA + S-adenosyl-L-homocysteine [RHEA:42708]

Pathway: N(7)-methylguanine-tRNA biosynthesis (trna modification) in Leptotrichia buccalis C-1013-b.
